Pantothenate and CoA biosynthesis in Mycobacterium simulans
Subsystem of 627089.4 (emmamglass/ProbioticsAndWomensHealth), a genome-scale metabolic model of Mycobacterium simulans. It holds 13 reactions and 25 genes.
The model file names no subsystems; reactions are grouped by the subsystem or pathway that their identifiers have in BiGG, VMH, KEGG or MetaCyc, so a group may be only a fragment of its pathway.
Identifiers like mkn:MKAN_08065 are KEGG genes, often of other species, which seem to stand in for this genome's matching genes.

1. ATP:pantothenate 4'-phosphotransferase, EC 2.7.1.33, 2.7.1.34
   Pantetheine + ATP <=> Phosphopantetheine + ADP + H+  (cytosol)
   Genes: mkn:MKAN_08065 or mkn:MKAN_12395

2. Pantetheine-Phosphate Adenylyltransferase, EC 2.7.7.3
   ATP + Phosphopantetheine => Dephospho-CoA + PPi  (cytosol)
   Genes: mmal:CKJ54_17175

3. Dephospho-Coa Kinase, EC 2.7.1.24
   ATP + Dephospho-CoA => ADP + CoA + H+  (cytosol)
   Genes: mcz:BN45_40100

4. ATP:pantothenate 4'-phosphotransferase, EC 2.7.1.33
   PAN + ATP <=> 4-phosphopantothenate + ADP + H+  (cytosol)
   Genes: mkn:MKAN_08065 or mkn:MKAN_12395

5. (R)-4'-Phosphopantothenate:L-Cysteine Ligase, EC 6.3.2.5
   4-phosphopantothenate + CTP + L-Cysteine => PPi + CMP + 2 H+ + (R)-4'-Phosphopantothenoyl-L-cysteine  (cytosol)
   Genes: mce:MCAN_14071

6. ATP:pantothenate 4'-phosphotransferase, EC 2.7.1.33
   N-Pantothenoylcysteine + ATP <=> (R)-4'-Phosphopantothenoyl-L-cysteine + ADP + H+  (cytosol)
   Genes: mkn:MKAN_08065 or mkn:MKAN_12395

7. N-[(R)-4'-Phosphopantothenoyl]-L-cysteine carboxy-lyase, EC 4.1.1.36
   (R)-4'-Phosphopantothenoyl-L-cysteine + H+ => CO2 + Phosphopantetheine  (cytosol)
   Genes: mce:MCAN_14071

8. Acetolactate Synthase, EC 2.2.1.6
   2 Pyruvate + H+ => ALCTT + CO2  (cytosol)
   Genes: mli:MULP_05245 or mkn:MKAN_00315 or mkn:MKAN_23525 or myo:OEM_48650 or patr:EV46_07220 or mhad:B586_19915 or mkn:MKAN_23530 or mfj:MFLOJ_25170 or mcz:BN45_70128

9. 2,3-Dihydroxy-3-Methylbutanoate:Nadp+ Oxidoreductase (Isomerizing), EC 1.1.1.86
   NADPH + H+ + ALCTT <=> 2,3-Dihydroxy-isovalerate + NADP  (cytosol)
   Genes: mkn:MKAN_23535

10. 2,3-Dihydroxy-3-methylbutanoate hydro-lyase, EC 4.2.1.9
   2,3-Dihydroxy-isovalerate => H2O + 3-Methyl-2-oxobutanoate  (cytosol)
   Genes: mkn:MKAN_16375

11. 3-CH3-2-OXOBUTANOATE-OH-CH3-XFER-RXN, EC 2.1.2.11
   H2O + 3-Methyl-2-oxobutanoate + 5-10-Methylenetetrahydrofolate <=> Tetrahydrofolate + 2-Dehydropantoate  (cytosol)
   Genes: mkn:MKAN_03105

12. (R)-Pantoate:NADP+ 2-oxidoreductase, EC 1.1.1.169
   Pantoate + NADP <=> 2-Dehydropantoate + NADPH + H+  (cytosol)
   Genes: mnv:MNVI_36400 or cphy:B5808_16910 or mit:OCO_45110 or mli:MULP_00891 or mkn:MKAN_26355

13. CoA:apo-[acyl-carrier-protein] pantetheinephosphotransferase, EC 2.7.8.-, 2.7.8.7
   apo-ACP + CoA <=> Adenosine 3-5-bisphosphate + ACP  (cytosol)
   Genes: mul:MUL_3817 or ahm:TL08_17625 or tht:E2K93_00550